# Proteasome - Moschus berezovskii (Chinese forest musk deer)
KEGG pathway mbez03050
Organism: Moschus berezovskii (Chinese forest musk deer) (Eukaryotes > Animals > Mammals > Artiodactyla)
Genes are placed on KEGG's reference pathway by orthology. The organism may not use every step.
Class: Genetic Information Processing > Folding, sorting and degradation

The proteasome is a protein-destroying apparatus involved in many essential cellular functions, such as regulation of cell cycle, cell differentiation, signal transduction pathways, antigen processing for appropriate immune responses, stress signaling, inflammatory responses, and apoptosis. It is capable of degrading a variety of cellular proteins in a rapid and timely fashion and most substrate proteins are modified by ubiquitin before their degradation by the proteasome. The proteasome is a large protein complex consisting of a proteolytic core called the 20S particle and ancillary factors that regulate its activity in various ways. The most common form is the 26S proteasome containing one 20S core particle and two 19S regulatory particles that enable the proteasome to degrade ubiquitinated proteins by an ATP-dependent mechanism. Another form is the immunoproteasome containing two 11S regulatory particles, PA28 alpha and PA28 beta, which are induced by interferon gamma under the conditions of intensified immune response. Other regulatory particles include PA28 gamma and PA200. Although PA28 gamma also belongs to a family of activators of the 20S proteasome, it is localized within the nucleus and forms a homoheptamer. PA28 gamma has been implicated in the regulation of cell cycle progression and apoptosis. PA200 has been identified as a large nuclear protein that stimulates proteasomal hydrolysis of peptides.

Genes:
- IFNG (129536468): interferon gamma [K04687]
- 129536632: proteasome maturation protein [K11599]
- PSMB6 (129537072): proteasome subunit beta type-6 [K02738; EC 3.4.25.1]
- PSMD14 (129537555): 26S proteasome non-ATPase regulatory subunit 14 [K03030]
- PSMD1 (129538585): 26S proteasome non-ATPase regulatory subunit 1 [K03032]
- PSMB7 (129539899): proteasome subunit beta type-7 [K02739; EC 3.4.25.1]
- PSMD11 (129540095): 26S proteasome non-ATPase regulatory subunit 11 [K03036]
- PSMB4 (129540647): proteasome subunit beta type-4 [K02736; EC 3.4.25.1]
- PSMB2 (129540914): proteasome subunit beta type-2 [K02734; EC 3.4.25.1]
- PSMA5 (129541114): proteasome subunit alpha type-5 [K02729; EC 3.4.25.1]
- 129541337: proteasome activator complex subunit 3-like [K06698]
- PSMD9 (129542628): 26S proteasome non-ATPase regulatory subunit 9 [K06693]
- PSMB8 (129543430): proteasome subunit beta type-8 [K02740; EC 3.4.25.1]
- PSMB9 (129543431): proteasome subunit beta type-9 isoform X1 [K02741; EC 3.4.25.1]
- PSMB3 (129544336): proteasome subunit beta type-3 [K02735; EC 3.4.25.1]
- PSMD3 (129544367): 26S proteasome non-ATPase regulatory subunit 3 [K03033]
- PSME3 (129544447): proteasome activator complex subunit 3 isoform X1 [K06698]
- PSMC5 (129544542): 26S proteasome regulatory subunit 8 isoform X1 [K03066]
- PSMD12 (129544562): 26S proteasome non-ATPase regulatory subunit 12 [K03035]
- PSMD2 (129545229): 26S proteasome non-ATPase regulatory subunit 2 [K03028]
- PSMC4 (129546821): 26S proteasome regulatory subunit 6B [K03063]
- PSMD8 (129546868): 26S proteasome non-ATPase regulatory subunit 8 [K03031]
- PSMD7 (129546950): 26S proteasome non-ATPase regulatory subunit 7 [K03038]
- PSMB10 (129546987): proteasome subunit beta type-10 [K02733; EC 3.4.25.1]
- PSMD6 (129547987): 26S proteasome non-ATPase regulatory subunit 6 [K03037]
- 129548374: 26S proteasome regulatory subunit N10 [K03029]
- PSMD13 (129548583): 26S proteasome non-ATPase regulatory subunit 13 [K03039]
- 129549582: 26S proteasome regulatory subunit N10 [K03029]
- PSMA8 (129549718): proteasome subunit alpha-type 8 [K02731; EC 3.4.25.1]
- PSMA4 (129550408): proteasome subunit alpha type-4 [K02728; EC 3.4.25.1]
- PSMA6 (129550517): proteasome subunit alpha type-6 [K02730; EC 3.4.25.1]
- PSMC2 (129552369): 26S proteasome regulatory subunit 7 [K03061]
- PSMA2 (129552575): proteasome subunit alpha type-2 [K02726; EC 3.4.25.1]
- PSMA1 (129554486): proteasome subunit alpha type-1 [K02725; EC 3.4.25.1]
- PSMC3 (129554823): 26S proteasome regulatory subunit 6A [K03065]
- POMP (129556361): proteasome maturation protein [K11599]
- PSMB1 (129560868): proteasome subunit beta type-1 [K02732; EC 3.4.25.1]
- ADRM1 (129561284): proteasomal ubiquitin receptor ADRM1 isoform X1 [K06691]
- PSMA7 (129561363): proteasome subunit alpha type-7 [K02731; EC 3.4.25.1]
- PSMF1 (129561843): proteasome inhibitor PI31 subunit [K06700]
- PSMA3 (129562420): proteasome subunit alpha type-3 isoform X1 [K02727; EC 3.4.25.1]
- PSMB5 (129562452): proteasome subunit beta type-5 [K02737; EC 3.4.25.1]
- 129562506: proteasome subunit alpha type-3-like [K02727; EC 3.4.25.1]
- PSMC1 (129562511): 26S proteasome regulatory subunit 4 [K03062]
- PSME1 (129562570): proteasome activator complex subunit 1 isoform X1 [K06696]
- PSME2 (129562611): proteasome activator complex subunit 2 [K06697]
- PSMC6 (129562650): 26S proteasome regulatory subunit 10B [K03064]
- PSMB11 (129563513): proteasome subunit beta type-11 [K11598; EC 3.4.25.1]

Related pathways:
- Ubiquitin mediated proteolysis
